eumelanin biosynthesis

Organism: Brachypodium distachyon
Source: BrachypodiumCyc table of 20230103 (computationally predicted pathway/genome database)

Identifier: PWY-6498
Synonyms: melanochrome biosynthesis; melanogenesis
Pathway class: Other Biosynthesis
Evidence in the reference record: computational

Summary (from the reference record of this pathway):
Summary from MetaCyc:

Eumelanin is a common type of melanin pigment, which is found in hair and skin. There are two types of eumelanin, black and brown, which differ by their pattern of polymer bonds. A small amount of black eumelanin in the absence of other pigments causes grey hair, while a small amount of brown eumelanin in the absence of other pigments causes yellow (blond) color hair.

Spectroscopic studies of the biosynthesis of eumelanin showed that it takes place in three chromophoric phases. The first phase corresponds to the formation of the red pigment L-dopachrome (λmax 475 nm) (see L-dopa and L-dopachrome biosynthesis). The second phase corresponds to a purple intermediate, which was designated melanochrome, with a broad absorption maximum at 540 nm, and the third phase is characterized by a general absorption due to eumelanin.

The oxidation of L-dopachrome to melanochrome occurs spontaneously in vitro but has been shown to be under enzymatic control in vivo. L-dopachrome is converted into two compounds - a spontaneous decarboxylation to 5,6-dihydroxyindole, and an enzymatic tautomerization to 5,6-dihydroxyindole-2-carboxylate [PMID 4031539]. Both of these products are then oxidized to quinones, which are polymerized to form melanochrome and eventually eumelanin.

In vertebrates, the pathway involves the activities of three related proteins, all members of the tyrosinase gene family: tyrosinase (HS01248), tyrosinase-related protein 1 (G-11989) and tyrosinase-related protein 2 (G-11991).

The enzymatic activities of tyrosinase and tyrosinase-related protein 2 (L-dopachrome tautomerase) are well established. Tyrosinase is the initial, rate-limiting enzyme of melanogenesis, catalyzing the first two steps from L-tyrosine via L-dopa to dopaquinone, which goes through a series of spontaneous reactions yielding L-dopachrome (see L-dopa and L-dopachrome biosynthesis). Subsequently, the G-11991-encoded L-dopachrome tautomerase converts L-dopachrome into 5,6-dihydroxyindole-2-carboxylate (DHICA).

The role of the third family member, G-11989, is less clear. Despite its structural similarity to Tyr and Dct, the enzymatic function of Tyrp1 is controversial and might be species-specific [PMID 11775055]. A MONOMER-15620 (DHICA oxidase) activity has been demonstrated for the murine G-11989 protein [PMID 8027058, 7813420, 7855068], but in humans HS01248 and not TYRP1 performs this function [PMID 9758418, 11171088]. As Tyr and Tyrp1 are part of the ‘melanogenic complex’ and are known to form heterodimers, it is possible that the main function of human Tyrp1 is to stabilize tyrosinase [PMID 7787879, 9822646, 18042623].

The two products of L-dopachrome oxidation, indole-5,6-quinone and indole-5,6-quinone-2-carboxylate, polymerize to form a mixture of different dimers and trimers, known under the name melanochrome. The polymerization can be induced by the presence of certain metal ions such as Ni2+ or Zn2+, but could also be catalyzed enzymatically by tyrosinase or by peroxidases. Different routes were shown to result in the formation of different compounds. For example, studies using 5,6-dihydroxyindole as substrate found that the predominant product was the 2-2'-linked dimer 2-(5,6-dihydroxy-1H-indol-2-yl)-1H-indole-5,6-diol when metal ions were added, but the 2-4'-linked dimer 2-(5,6-dihydroxy-1H-indol-4-yl)-1H-indole-5,6-diol when tyrosinase was added. When peroxidase was added to the reaction, the 2-4'-linked dimer was still formed, but a third product, the 2-7'-linked dimer 2-(5,6-dihydroxy-1H-indol-7-yl)-1H-indole-5,6-diol was also present. Similarly, when indole-5,6-quinone-2-carboxylate was used as substrate, the predominant product was the 4-4'-linked dimer 4-(2-carboxylato-5,6-dihydroxy-1H-indol-4-yl)-5,6-dihydroxy-1H-indole-2-carboxylate when metal ions were added, but the 4-7'-linked dimer 7-(2-carboxylato-5,6-dihydroxy-1H-indol-4-yl)-5,6-dihydroxy-1H-indole-2-carboxylate when tyrosinase was added.

Defects in TYR result in various forms of albinism. Mutations in TYRP1 in mice result in brown fur, but mutations in the human gene result in a form of oculocutaneous albinism (OCA3).

Reactions in order:
1. L-dopachrome => 5,6-dihydroxyindole-2-carboxylate (EC 5.3.3.12; DOPACHROME-DELTA-ISOMERASE-RXN)
   enzyme: L-dopachrome tautomerase, encoded by Bradi1g34040, Bradi4g44790
2. 5,6-dihydroxyindole-2-carboxylate + dioxygen + a reduced two electron carrier => indole-5,6-quinone-2-carboxylate + 2 H2O + an oxidized electron carrier (RXN-11406)
   no enzyme is linked to this step in the database
3. H+ + L-dopachrome => 5,6-dihydroxyindole + CO2 (RXN-11403; spontaneous)
4. 5,6-dihydroxyindole + dioxygen + a reduced two electron carrier => indole-5,6-quinone + 2 H2O + an oxidized electron carrier (RXN-11404)
   no enzyme is linked to this step in the database
5. indole-5,6-quinone + indole-5,6-quinone-2-carboxylate + 5,6-dihydroxyindole-2-carboxylate + 5,6-dihydroxyindole => melanochrome (RXN-11408)
   no enzyme is linked to this step in the database
   follows step 2
6. n melanochrome => eumelanin (RXN-11444)
   no enzyme is linked to this step in the database

Genes (2): Bradi1g34040, Bradi4g44790
